Glycogen biosynthesis in Eisenbergiella porci

Class: Glycan biosynthesis. Proteins placed by automatic annotation (unreviewed entries).

Member: glucose-1-phosphate adenylyltransferase (EC 2.7.7.27). Genes: glgC (FYJ45_01540, A0A6N7VVP8), glgC (FYJ45_08855, A0A6N7WFY5)
  alpha-D-glucose 1-phosphate + ATP + H(+) = ADP-alpha-D-glucose + diphosphate [RHEA:12120]
Member: starch synthase (EC 2.4.1.21). Genes: glgA (FYJ45_16720, A0A6N7WJH0)
  [(1->4)-alpha-D-glucosyl](n) + ADP-alpha-D-glucose = [(1->4)-alpha-D-glucosyl](n+1) + ADP + H(+) [RHEA:18189]
Other members. Genes: glgB (FYJ45_02340, A0A6N7WBY3), glgB (FYJ45_14465, A0A6N7WG58)
